Organism: Chlamydomonas reinhardtii
Source: MapMan bin assignment (MapMan 3, JGI v5.5)

Homocysteine S-methyltransferase (1):
- CHLRE_07g342550v5 (uncharacterized protein)

MapMan bin: DNA > synthesis/chromatin structure;misc > O-methyl transferases;amino acid metabolism > synthesis > aspartate family > methionine
Parent bin: DNA > synthesis/chromatin structure;misc > O-methyl transferases;amino acid metabolism > synthesis > aspartate family
Child terms with annotated genes: DNA > synthesis/chromatin structure;misc > O-methyl transferases;amino acid metabolism > synthesis > aspartate family > methionine > homocysteine S-methyltransferase (1)
